Organism: Sagittarius serpentarius. Proteins placed by automatic annotation (unreviewed entries).

Member: palmitoyl-CoA hydrolase (EC 3.1.2.2). Genes: Acot11 (SAGSER_R04510, A0A7L2I3B2)
  hexadecanoyl-CoA + H2O = hexadecanoate + CoA + H(+) [RHEA:16645]
  tetradecanoyl-CoA + H2O = tetradecanoate + CoA + H(+) [RHEA:40119]
  dodecanoyl-CoA + H2O = dodecanoate + CoA + H(+) [RHEA:30135]
  butanoyl-CoA + H2O = butanoate + CoA + H(+) [RHEA:40111]
Other members. Genes: Tmem189 (SAGSER_R04628, A0A7L2I522)

Pathway: fatty acid metabolism (lipid metabolism) in Sagittarius serpentarius.
